Tyrosine, Tryptophan, and Phenylalanine Metabolism in Leucobacter chromiiresistens JG 31
Subsystem of EMBL GEMs Leucobacter chromiiresistens JG 31, a genome-scale metabolic model of Leucobacter chromiiresistens JG 31. It holds 19 reactions and 19 genes.
The model file names no subsystems; reactions are grouped by the subsystem or pathway that their identifiers have in BiGG, VMH, KEGG or MetaCyc, so a group may be only a fragment of its pathway.

1. 3-deoxy-D-arabino-heptulosonate 7-phosphate synthetase (DDPA), EC 2.5.1.54
   D-Erythrose 4-phosphate + H2O + Phosphoenolpyruvate -> 2-Dehydro-3-deoxy-D-arabino-heptonate 7-phosphate + Phosphate  (cytosol)
   Genes: WP_010157376.1

2. 3-dehydroquinate synthase (DHQS), EC 4.2.3.4
   2-Dehydro-3-deoxy-D-arabino-heptonate 7-phosphate -> 3-Dehydroquinate + Phosphate  (cytosol)
   Genes: WP_010156960.1

3. 3-dehydroquinate dehydratase, irreversible (DHQTi), EC 4.2.1.10
   3-Dehydroquinate -> 3-Dehydroshikimate + H2O  (cytosol)
   Genes: WP_010157638.1

4. Shikimate dehydrogenase (SHK3Dr), EC 1.1.1.282
   3-Dehydroshikimate + H+ + NADPH <-> NADP+ + Shikimate  (cytosol)
   Genes: WP_010156957.1

5. Shikimate kinase (SHKK), EC 2.7.1.71
   ATP + Shikimate -> ADP + H+ + Shikimate 5-phosphate  (cytosol)
   Genes: WP_040504975.1

6. 3-phosphoshikimate 1-carboxyvinyltransferase (PSCVT), EC 2.5.1.19
   Phosphoenolpyruvate + Shikimate 5-phosphate <-> 5-O-(1-Carboxyvinyl)-3-phosphoshikimate + Phosphate  (cytosol)
   Genes: WP_010156725.1

7. Chorismate synthase (CHORS), EC 4.2.3.5
   5-O-(1-Carboxyvinyl)-3-phosphoshikimate -> Chorismate + Phosphate  (cytosol)
   Genes: WP_010156958.1

8. Anthranilate synthase (ANS), EC 4.1.3.27
   Chorismate + L-Glutamine -> Anthranilate + L-Glutamate + H+ + Pyruvate  (cytosol)
   Genes: WP_010157325.1 or WP_010157629.1

9. Anthranilate phosphoribosyltransferase (ANPRT), EC 2.4.2.18
   Anthranilate + 5-Phospho-alpha-D-ribose 1-diphosphate -> Diphosphate + N-(5-Phospho-D-ribosyl)anthranilate  (cytosol)
   Genes: WP_010157249.1

10. Phosphoribosylanthranilate isomerase (irreversible) (PRAIi), EC 5.3.1.24
   N-(5-Phospho-D-ribosyl)anthranilate -> 1-(2-Carboxyphenylamino)-1-deoxy-D-ribulose 5-phosphate  (cytosol)
   Genes: WP_010156655.1 or WP_010157243.1

11. Indole-3-glycerol-phosphate synthase (IGPS), EC 4.1.1.48
   1-(2-Carboxyphenylamino)-1-deoxy-D-ribulose 5-phosphate + H+ -> C'-(3-Indolyl)-glycerol 3-phosphate + CO2 + H2O  (cytosol)
   Genes: WP_010157322.1

12. Tryptophan synthase (indoleglycerol phosphate) (TRPS1), EC 4.2.1.20
   C'-(3-Indolyl)-glycerol 3-phosphate + L-Serine -> Glyceraldehyde 3-phosphate + H2O + L-Tryptophan  (cytosol)
   Genes: WP_010157320.1 and WP_010157321.1

13. Tryptophan synthase (indoleglycerol phosphate) (TRPS3), EC 4.2.1.20
   C'-(3-Indolyl)-glycerol 3-phosphate -> Glyceraldehyde 3-phosphate + Indole  (cytosol)
   Genes: WP_010157320.1 and WP_010157321.1

14. Tryptophan synthase (indole) (TRPS2), EC 4.2.1.20
   Indole + L-Serine -> H2O + L-Tryptophan  (cytosol)
   Genes: WP_010157320.1 and WP_010157321.1

15. Phenylalanine transaminase (PHETA1), EC 2.6.1.9
   2-Oxoglutarate + L-Phenylalanine <-> L-Glutamate + Phenylpyruvate  (cytosol)
   Genes: WP_010156068.1

16. Tyrosine transaminase (TYRTA), EC 2.6.1.1, 2.6.1.5, 2.6.1.57
   2-Oxoglutarate + L-Tyrosine <-> 3-(4-Hydroxyphenyl)pyruvate + L-Glutamate  (cytosol)
   Genes: WP_010156068.1

17. Chorismate mutase (CHORM), EC 5.4.99.5
   Chorismate -> Prephenate  (cytosol)
   Genes: WP_010155418.1

18. Prephenate dehydrogenase (PPND), EC 1.3.1.12
   NAD+ + Prephenate -> 3-(4-Hydroxyphenyl)pyruvate + CO2 + NADH  (cytosol)
   Genes: WP_010155418.1 or WP_010157822.1

19. Prephenate dehydratase (PPNDH), EC 4.2.1.91
   H+ + Prephenate -> CO2 + H2O + Phenylpyruvate  (cytosol)
   Genes: WP_010155125.1